Organism: Roseomonas mucosa. Proteins placed by automatic annotation (unreviewed entries).

Member: ethanolamine ammonia-lyase (EC 4.3.1.7). Genes: eutB (APZ41_020150, A0A1S8CZ95), eutC (APZ41_020155, A0A1S8D0T4)
  ethanolamine = acetaldehyde + NH4(+) [RHEA:15313]

Pathway: ethanolamine degradation (amine and polyamine degradation) in Roseomonas mucosa.
